Organism: Caldivirga maquilingensis IC-167. Proteins placed by automatic annotation (unreviewed entries).

Sub-pathway: L-histidine from 5-phospho-alpha-D-ribose 1-diphosphate
Step 1 of 9: ATP phosphoribosyltransferase (EC 2.4.2.17). Genes: hisG (Cmaq_1400, A8M907)
  1-(5-phospho-beta-D-ribosyl)-ATP + diphosphate = 5-phospho-alpha-D-ribose 1-diphosphate + ATP [RHEA:18473]
Step 2 of 9: phosphoribosyl-ATP diphosphatase (EC 3.6.1.31). Genes: hisE (Cmaq_1406, A8M913)
  1-(5-phospho-beta-D-ribosyl)-ATP + H2O = 1-(5-phospho-beta-D-ribosyl)-5'-AMP + diphosphate + H(+) [RHEA:22828]
Step 3 of 9: phosphoribosyl-AMP cyclohydrolase (EC 3.5.4.19). Genes: hisI (Cmaq_1404, A8M911)
  1-(5-phospho-beta-D-ribosyl)-5'-AMP + H2O = 1-(5-phospho-beta-D-ribosyl)-5-[(5-phospho-beta-D-ribosylamino)methylideneamino]imidazole-4-carboxamide [RHEA:20049]
Step 5 of 9: imidazole glycerol-phosphate synthase (EC 4.3.2.10). Genes: hisF (Cmaq_1403, A8M910)
  5-[(5-phospho-1-deoxy-D-ribulos-1-ylimino)methylamino]-1-(5-phospho-beta-D-ribosyl)imidazole-4-carboxamide + L-glutamine = D-erythro-1-(imidazol-4-yl)glycerol 3-phosphate + 5-amino-1-(5-phospho-beta-D-ribosyl)imidazole-4-carboxamide + L-glutamate + H(+) [RHEA:24793]
Step 5 of 9: imidazole glycerol-phosphate synthase (EC 4.3.2.10); glutaminase (EC 3.5.1.2). Genes: hisH (Cmaq_1405, A8M912)
  5-[(5-phospho-1-deoxy-D-ribulos-1-ylimino)methylamino]-1-(5-phospho-beta-D-ribosyl)imidazole-4-carboxamide + L-glutamine = D-erythro-1-(imidazol-4-yl)glycerol 3-phosphate + 5-amino-1-(5-phospho-beta-D-ribosyl)imidazole-4-carboxamide + L-glutamate + H(+) [RHEA:24793]
  L-glutamine + H2O = L-glutamate + NH4(+) [RHEA:15889]
Step 9 of 9: histidinol dehydrogenase (EC 1.1.1.23). Genes: Cmaq_1407 (A8M914)
  L-histidinol + 2 NAD(+) + H2O = L-histidine + 2 NADH + 3 H(+) [RHEA:20641]

Pathway: L-histidine biosynthesis (amino-acid biosynthesis) in Caldivirga maquilingensis IC-167.
